diacylglycerol biosynthesis (PUFA enrichment in oilseed)

Organism: Zea mays HP301
Source: MaizeGDB_E2P2_HP301 E2P2 pathway table (computationally predicted pathway/genome database)

Identifier: PWY-6804
Pathway class: Fatty Acid and Lipid Biosynthesis
Linked pathways: a phosphatidylcholine -> phospholipid desaturation; a 1,2-diacyl-sn-glycerol -> diacylglycerol and triacylglycerol biosynthesis
Evidence in the reference record: experimental
References: PMID 19833868

Summary (from the reference record of this pathway):
Triacyglycerols (TAG) from vegetable oils are a major source of essential fatty acids in human diet, namely polyunsaturated fatty acids (PUFA) linoleate (18:2) and linolenate (18:3). In oilseeds, TAG is synthesized via the Kennedy pathway, where the precursor diacylglycerol (DAG) is de novo synthesized from glycerol-3-phosphate. In addition to the Kennedy pathway, there are several other paths supplying DAG for TAG biosynthesis during seed development in plants [PMID 19329563]. Since further desaturation of 18:1 to form 18:2 and 18:3 occurs mainly in phosphatidylcholine (PC, see phospholipid desaturation), together, these alternative paths in converting PC to DAG can provide enrichment of the PUFA content in TAG. 1) reverse reaction of CDP-choline:1,2-diacylglycerol cholinephosphotransferase (CPT, 2.7.8.2) Radio tracer studies using microsomes isolated from developing safflower cotyledons indicated that CPT catalyzes a reversible exchange of diacylglycerol moieties between pools of PC and DAG. The maximum activity of CPT coincides with the maximum rate of accumulation of PC and TAG. It is very plausible that the releasing of PUFA-contained DAG from PC, catalyzed by the reverse activity of CPT, may contribute to the enrichment of PUFA in TAG. 2) phosphatidylcholine:diacylglycerol cholinephosphotransferase A novel enzyme was recently isolated from Arabidopsis [PMID 19833868]. The Arabidopsis phosphatidylcholine:diacylglycerol cholinephosphotransferase, encoded by ROD1, catalyzes the transfer of phosphocholine head group from PC to DAG. The interconversion of PC and DAG catalyzed by ROD1 provides a major route through which 18:1 (in DAG) enters PC for further desaturation, and in turn the PUFAs 18:2 and 18:3 (in PC) re-enter to the DAG pool for TAG biosynthesis. Arabidopsis ROD1 mutants had a 40% reduction of 18:2 and 18:3 in the seed TAG. It was postulated that a phospholipase C (3.1.4.3) activity may also generate DAG for TAG synthesis. However no such activity has been reported in developing seeds [PMID 19329563]. Besides the paths depicted here, an acyl editing mechanism also exists that can further enrich PUFA in oilseed TAG [PMID 19329563].

Steps:
1. a phosphatidylcholine + a 1,2-diacyl-sn-glycerol => a 1,2-diacyl-sn-glycerol + a phosphatidylcholine (EC 2.7.8; RXN-12386)
   no enzyme is linked to this step in the database
2. a phosphatidylcholine + CMP + H+ => a 1,2-diacyl-sn-glycerol + CDP-choline (EC 2.7.8.2; RXN-5781)
   enzyme: diacylglycerol cholinephosphotransferase, encoded by Zm00027ab234300, Zm00027ab281690, Zm00027ab283800, Zm00027ab391680

Genes (4): Zm00027ab234300, Zm00027ab281690, Zm00027ab283800, Zm00027ab391680
